Target: Ndufa8
Organism: Mus musculus (translated from human by orthology)
Evidence: text mining, prediction, high-throughput screens or automatic expansion of pathway diagrams; not curated as such by hand
Identifier: Q9DCJ5
Protein name: NADH dehydrogenase [ubiquinone] 1 alpha subcomplex subunit 8

Text-mined or predicted regulation:
- Transcription factors without a cited paper, each regulates transcription of Ndufa8: Cebpa, Ctcf, Egr1, Esr1, Ets1, Foxp1, Gata2, Hnf4a, Stat1, Tfap2c [PAZAR, DoRothEA confidence D]; Nrf1 [ENCODE-proximal]